Propanoate metabolism - Chryseobacterium glaciei
KEGG pathway chh00640
Organism: Chryseobacterium glaciei (Prokaryotes > Bacteria > Bacteroidota > Chryseobacterium)
Genes are placed on KEGG's reference pathway by orthology. The organism may not use every step.
Class: Metabolism > Carbohydrate metabolism

Propanoyl-CoA metabolism, propanoyl-CoA => succinyl-CoA (module M00741, partly present):
1. Propanoyl-CoA => (S)-Methylmalonyl-CoA. Reaction R01859. No gene is listed for this step.
2. (S)-Methylmalonyl-CoA <=> (R)-Methylmalonyl-CoA. (R)-Methylmalonyl-CoA <=> (S)-Methylmalonyl-CoA (R02765, EC 5.1.99.1). Catalysed by methylmalonyl-CoA/ethylmalonyl-CoA epimerase: A0O34_05270.
3. (R)-Methylmalonyl-CoA <=> Succinyl-CoA (R00833, EC 5.4.99.2). Catalysed by methylmalonyl-CoA mutase: A0O34_18660, A0O34_10270.

Further reactions:
  (Z)-But-2-ene-1,2,3-tricarboxylate <=> (2S,3R)-3-Hydroxybutane-1,2,3-tricarboxylate. (2S,3R)-3-Hydroxybutane-1,2,3-tricarboxylate <=> (Z)-But-2-ene-1,2,3-tricarboxylate + H2O (R04425, EC 4.2.1.99). Catalysed by aconitate hydratase 2 / 2-methylisocitrate dehydratase: A0O34_10660.
  Propanoyl-CoA <=> Propionyladenylate. Propionyladenylate + CoA <=> AMP + Propanoyl-CoA (R00926, EC 6.2.1.1, 6.2.1.17). Catalysed by acetyl-CoA synthetase: A0O34_00910; propionyl-CoA synthetase: prpE (A0O34_00905).
  Propionyladenylate <=> Propanoate. ATP + Propanoate <=> Diphosphate + Propionyladenylate (R01354, EC 6.2.1.1, 6.2.1.17). Catalysed by acetyl-CoA synthetase: A0O34_00910; propionyl-CoA synthetase: prpE.
  Thiamin diphosphate + 2-Oxobutanoate => 2-(alpha-Hydroxypropyl)thiamine diphosphate. 2-Oxobutanoate + Thiamin diphosphate <=> 2-(alpha-Hydroxypropyl)thiamine diphosphate + CO2 (R10996, EC 1.2.4.4). Catalysed by 2-oxoisovalerate dehydrogenase E1 component: A0O34_02295.
  2-(alpha-Hydroxypropyl)thiamine diphosphate + Enzyme N6-(lipoyl)lysine <=> Enzyme N6-(S-propyldihydrolipoyl)lysine + Thiamin diphosphate (R10997, EC 1.2.4.4). Catalysed by 2-oxoisovalerate dehydrogenase E1 component: A0O34_02295.
  Enzyme N6-(dihydrolipoyl)lysine => Enzyme N6-(lipoyl)lysine. Enzyme N6-(dihydrolipoyl)lysine + NAD+ <=> Enzyme N6-(lipoyl)lysine + NADH + H+ (R07618, EC 1.8.1.4). Catalysed by dihydrolipoyl dehydrogenase: A0O34_16430, A0O34_00680, A0O34_18200.
  Acetyl-CoA => Malonyl-CoA. ATP + Acetyl-CoA + HCO3- <=> ADP + Orthophosphate + Malonyl-CoA (R00742, EC 6.4.1.2). Catalysed by acetyl-CoA carboxylase, biotin carboxylase subunit: A0O34_11475; acetyl-CoA carboxylase carboxyl transferase subunit alpha: A0O34_11405; acetyl-CoA carboxylase carboxyl transferase subunit beta: A0O34_08980; acetyl-CoA carboxylase biotin carboxyl carrier protein: A0O34_11480.
  Succinate <=> Succinyl-CoA. ATP + Succinate + CoA <=> ADP + Orthophosphate + Succinyl-CoA (R00405, EC 6.2.1.5). Catalysed by succinyl-CoA synthetase alpha subunit: A0O34_14160; succinyl-CoA synthetase beta subunit: sucC (A0O34_12700).
  Methylglyoxal => Hydroxyacetone. Methylglyoxal + NADPH + H+ <=> Hydroxyacetone + NADP+ (R02528, EC 1.1.1.-). Catalysed by NADP-dependent alcohol dehydrogenase: A0O34_01080.
